Pathway: Tyrosine metabolism - Lactobacillus sp. wkB8
KEGG pathway law00350
Organism: Lactobacillus sp. wkB8 (Prokaryotes > Bacteria > Bacilli > Lactobacillus)
Derived from the reference map by orthology, which does not show that the pathway is active here.
Only part of this genome's gene assignments is listed here.
Class: Metabolism > Amino acid metabolism

Reactions
- Succinate semialdehyde => Succinate. Succinate semialdehyde + NAD+ + H2O <=> Succinate + NADH + H+ (R00713, EC 1.2.1.16). Catalysed by succinate-semialdehyde dehydrogenase / glutarate-semialdehyde dehydrogenase: LACWKB8_0380.
- Succinate semialdehyde => Succinate. Succinate semialdehyde + NADP+ + H2O <=> Succinate + NADPH + H+ (R00714, EC 1.2.1.16, 1.2.1.79). Catalysed by succinate-semialdehyde dehydrogenase / glutarate-semialdehyde dehydrogenase: LACWKB8_0380.
